Galactose metabolism in Streptococcus porci DSM 23759
Subsystem of EMBL GEMs Streptococcus porci DSM 23759, a genome-scale metabolic model of Streptococcus porci DSM 23759. It holds 6 reactions and 6 genes.
The model file names no subsystems; reactions are grouped by the subsystem or pathway that their identifiers have in BiGG, VMH, KEGG or MetaCyc, so a group may be only a fragment of its pathway.

- H2O + Lactose-6-phosphate -> D-Glucose + D-Galactose 6-phosphate in the cytosol. 6-phospho-beta-galactosidase, encoded by WP_027973567.1.
- D-Galactose 6-phosphate <-> D-Tagatose 6-phosphate in the cytosol. Galactose-6-phosphate isomerase, encoded by WP_002941127.1 and WP_002941130.1.
- Alpha-D-Galactose 1-phosphate + H+ + UTP <-> Diphosphate + UDPgalactose in the cytosol. Galactose 1 phosphate uridylyltransferase (EC 2.7.7.64), encoded by WP_027973837.1.
- H2O + Raffinose -> D-Galactose + Sucrose in the cytosol. Raffinose galactohydrolase (EC 3.2.1.22), encoded by WP_027974677.1.
- H2O + Tryptophanyl-beta-D-glucuronide -> D-Glucuronate + H+ + L-Tryptophan in the cytosol. Beta-glucuronidase (tryptophanyl), encoded by WP_027974678.1.
- L-Tryptophan + UDP-D-glucuronate <-> UDP + Tryptophanyl-beta-D-glucuronide in the cytosol. Glucuronosyltransferase (tryptophanyl), no gene assigned.

Genes: WP_027973567.1, WP_002941127.1, WP_002941130.1, WP_027973837.1, WP_027974678.1, WP_027974677.1